MapMan bin: Lipid metabolism > phytosterol biosynthesis > plant sterol pathway > sterol C-24 methyltransferase
Species: Lupinus albus
Database: MapMan bin assignment (PLAZA 5.0)
Identifier: 5.5.1.1
Parent bin: Lipid metabolism > phytosterol biosynthesis > plant sterol pathway

Genes assigned to this bin (5):
- Lalb_Chr08g0246311
- Lalb_Chr11g0061751
- Lalb_Chr20g0107911
- Lalb_Chr23g0265981
- Lalb_Chr25g0282831
